Lysine degradation - Corynebacterium lactis
KEGG pathway clw00310
Organism: Corynebacterium lactis (Prokaryotes > Bacteria > Actinomycetota > Corynebacterium)
Derived from the reference map by orthology, which does not show that the pathway is active here.
Class: Metabolism > Amino acid metabolism

[Reactions]
  5-Aminopentanoate <=> 5-Oxopentanoate. 5-Aminopentanoate + 2-Oxoglutarate <=> 5-Oxopentanoate + L-Glutamate (R02274, EC 2.6.1.48). Catalysed by 4-aminobutyrate aminotransferase / (S)-3-amino-2-methylpropionate transaminase / 5-aminovalerate transaminase: CLAC_11240.
  5-Oxopentanoate <=> Glutarate. 5-Oxopentanoate + NAD+ + H2O <=> Glutarate + NADH + H+ (R02401, EC 1.2.1.20). Catalysed by succinate-semialdehyde dehydrogenase / glutarate-semialdehyde dehydrogenase: gabD2 (CLAC_08950), CLAC_02575.
  Glutaryl-CoA => Crotonoyl-CoA. Glutaryl-CoA + Electron-transferring flavoprotein <=> Crotonoyl-CoA + Reduced electron-transferring flavoprotein + CO2 (R02488, EC 1.3.8.6). Catalysed by glutaryl-CoA dehydrogenase: CLAC_11245, CLAC_11375.
  Crotonoyl-CoA => (S)-3-Hydroxybutanoyl-CoA. (S)-3-Hydroxybutanoyl-CoA <=> Crotonoyl-CoA + H2O (R03026, EC 4.2.1.17). Catalysed by enoyl-CoA hydratase: CLAC_11360; 3-hydroxyacyl-CoA dehydrogenase / enoyl-CoA hydratase / 3-hydroxybutyryl-CoA epimerase: CLAC_11665.
  (S)-3-Hydroxybutanoyl-CoA <=> Acetoacetyl-CoA. (S)-3-Hydroxybutanoyl-CoA + NAD+ <=> Acetoacetyl-CoA + NADH + H+ (R01975, EC 1.1.1.35). Catalysed by 3-hydroxyacyl-CoA dehydrogenase / enoyl-CoA hydratase / 3-hydroxybutyryl-CoA epimerase: CLAC_11665.
  Acetoacetyl-CoA => Acetyl-CoA. 2 Acetyl-CoA <=> CoA + Acetoacetyl-CoA (R00238, EC 2.3.1.9). Catalysed by acetyl-CoA C-acetyltransferase: CLAC_10390, CLAC_02660, CLAC_11660.
  Enzyme N6-(dihydrolipoyl)lysine => Enzyme N6-(lipoyl)lysine. Enzyme N6-(dihydrolipoyl)lysine + NAD+ <=> Enzyme N6-(lipoyl)lysine + NADH + H+ (R07618, EC 1.8.1.4). Catalysed by dihydrolipoyl dehydrogenase: CLAC_01215.
